Organism: Marinobacter similis. Proteins placed by automatic annotation (unreviewed entries).

Sub-pathway: UMP from uracil
Step 1 of 1: uracil phosphoribosyltransferase (EC 2.4.2.9). Genes: upp (AU14_13200, W5YJE4)
  UMP + diphosphate = 5-phospho-alpha-D-ribose 1-diphosphate + uracil [RHEA:13017]

Pathway: UMP biosynthesis via salvage pathway (pyrimidine metabolism) in Marinobacter similis.
